Phytohormone action > signalling peptides > NCRP (non-cysteine-rich-peptide) category > GLV/RGF/CLEL-peptide activity
Marchantia polymorpha, MapMan bin assignment (MapMan store resource 538)

Identifier: 11.10.1.8
Parent bin: Phytohormone action > signalling peptides > NCRP (non-cysteine-rich-peptide) category
Child terms with annotated genes: Phytohormone action > signalling peptides > NCRP (non-cysteine-rich-peptide) category > GLV/RGF/CLEL-peptide activity > RGF-peptide receptor (RGFR) (1)

Phytohormone action > signalling peptides > NCRP (non-cysteine-rich-peptide) category > GLV/RGF/CLEL-peptide activity > RGF-peptide receptor (RGFR) (1):
mapoly0067s0095
